# Alanine, aspartate and glutamate metabolism - Methylobacterium oryzae
KEGG pathway mor00250
Organism: Methylobacterium oryzae (Prokaryotes > Bacteria > Alphaproteobacteria > Methylobacterium)
Genes are placed on KEGG's reference pathway by orthology. The organism may not use every step.
Class: Metabolism > Amino acid metabolism

GABA (gamma-Aminobutyrate) shunt (module M00027, partly present):
1. L-Glutamate => 4-Aminobutanoate. Reaction R00261. No gene is listed for this step.
2. 4-Aminobutanoate <=> Succinate semialdehyde. 4-Aminobutanoate + Pyruvate <=> Succinate semialdehyde + L-Alanine (R10178, EC 2.6.1.96). Catalysed by 4-aminobutyrate---pyruvate transaminase: MOC_1061.
3. Succinate semialdehyde => Succinate. Succinate semialdehyde + NAD+ + H2O <=> Succinate + NADH + H+ (R00713, EC 1.2.1.16). Catalysed by succinate-semialdehyde dehydrogenase / glutarate-semialdehyde dehydrogenase: MOC_6112, MOC_2839. Alternatively: Succinate semialdehyde + NADP+ + H2O <=> Succinate + NADPH + H+ (R00714, EC 1.2.1.16, 1.2.1.79). Catalysed by succinate-semialdehyde dehydrogenase / glutarate-semialdehyde dehydrogenase: MOC_6112, MOC_2839.

Further reactions:
  L-Glutamate <=> Ammonia + 2-Oxoglutarate. L-Glutamate + NAD+ + H2O <=> 2-Oxoglutarate + Ammonia + NADH + H+ (R00243, EC 1.4.1.2). Catalysed by glutamate dehydrogenase: MOC_0077.
  L-Glutamate <=> Ammonia + 2-Oxoglutarate. L-Glutamate + NADP+ + H2O <=> 2-Oxoglutarate + Ammonia + NADPH + H+ (R00248, EC 1.4.1.13). Catalysed by glutamate synthase (NADPH) large chain: MOC_0035; glutamate synthase (NADPH) small chain: MOC_0036.
  L-Glutamine + 2-Oxoglutarate => L-Glutamate. 2 L-Glutamate + NADP+ <=> L-Glutamine + 2-Oxoglutarate + NADPH + H+ (R00114, EC 1.4.1.13). Catalysed by glutamate synthase (NADPH) large chain: MOC_0035; glutamate synthase (NADPH) small chain: MOC_0036.
  L-Glutamate => L-Glutamine. ATP + L-Glutamate + Ammonia <=> ADP + Orthophosphate + L-Glutamine (R00253, EC 6.3.1.2). Catalysed by glutamine synthetase: glnA (MOC_5837), MOC_5839.
  L-Glutamine => Ammonia + L-Glutamate. L-Glutamine + H2O <=> L-Glutamate + Ammonia (R00256, EC 3.5.1.2, 3.5.1.38, 6.3.5.5). Catalysed by glutaminase: glsA (MOC_4047); carbamoyl-phosphate synthase large subunit: MOC_0729; carbamoyl-phosphate synthase small subunit: MOC_0732; glutamin-(asparagin-)ase: MOC_3938; phosphoribosylformylglycinamidine synthase subunit PurQ / glutaminase: purQ (MOC_5028).
  L-Glutamine => Carbamoyl phosphate. 2 ATP + L-Glutamine + HCO3- + H2O <=> 2 ADP + Orthophosphate + L-Glutamate + Carbamoyl phosphate (R00575, EC 6.3.5.5). Catalysed by carbamoyl-phosphate synthase large subunit: MOC_0729; carbamoyl-phosphate synthase small subunit: MOC_0732.
  L-Glutamine => D-Glucosamine 6-phosphate. L-Glutamine + D-Fructose 6-phosphate <=> L-Glutamate + D-Glucosamine 6-phosphate (R00768, EC 2.6.1.16). Catalysed by glutamine---fructose-6-phosphate transaminase (isomerizing): glmS (MOC_2860).
  L-Glutamine => 5-Phosphoribosylamine. 5-Phosphoribosylamine + Diphosphate + L-Glutamate <=> L-Glutamine + 5-Phospho-alpha-D-ribose 1-diphosphate + H2O (R01072, EC 2.4.2.14). Catalysed by amidophosphoribosyltransferase: purF (MOC_4445).
  (S)-1-Pyrroline-5-carboxylate <=> L-Glutamate. (S)-1-Pyrroline-5-carboxylate + NAD+ + 2 H2O <=> L-Glutamate + NADH + H+ (R00707, EC 1.2.1.88). Catalysed by RHH-type transcriptional regulator, proline utilization regulon repressor / proline dehydrogenase / delta 1-pyrroline-5-carboxylate dehydrogenase: MOC_3432.
  (S)-1-Pyrroline-5-carboxylate <=> L-Glutamate. (S)-1-Pyrroline-5-carboxylate + NADP+ + 2 H2O <=> L-Glutamate + NADPH + H+ (R00708, EC 1.2.1.88). Catalysed by RHH-type transcriptional regulator, proline utilization regulon repressor / proline dehydrogenase / delta 1-pyrroline-5-carboxylate dehydrogenase: MOC_3432.
  L-Alanine => Pyruvate. L-Alanine + Glyoxylate <=> Pyruvate + Glycine (R00369, EC 2.6.1.44). Catalysed by alanine-glyoxylate transaminase / serine-glyoxylate transaminase / serine-pyruvate transaminase: MOC_4194.
  L-Aspartate <=> Oxaloacetate. L-Aspartate + 2-Oxoglutarate <=> Oxaloacetate + L-Glutamate (R00355, EC 2.6.1.1). Catalysed by aspartate aminotransferase: MOC_2191, MOC_3987.
  L-Aspartate => Oxaloacetate. L-Aspartate + H2O + Oxygen <=> Oxaloacetate + Ammonia + Hydrogen peroxide (R00357, EC 1.4.3.16). Catalysed by L-aspartate oxidase: nadB (MOC_6042).
  L-Asparagine => L-Aspartate. L-Asparagine + H2O <=> L-Aspartate + Ammonia (R00485, EC 3.5.1.1, 3.5.1.38). Catalysed by L-asparaginase: MOC_4637; glutamin-(asparagin-)ase: MOC_3938.
  L-Aspartate => N6-(1,2-Dicarboxyethyl)-AMP. GTP + IMP + L-Aspartate <=> GDP + Orthophosphate + N6-(1,2-Dicarboxyethyl)-AMP (R01135, EC 6.3.4.4). Catalysed by adenylosuccinate synthase: purA (MOC_6222).
  N6-(1,2-Dicarboxyethyl)-AMP => Fumarate. N6-(1,2-Dicarboxyethyl)-AMP <=> Fumarate + AMP (R01083, EC 4.3.2.2). Catalysed by adenylosuccinate lyase: purB (MOC_6219).
  L-Aspartate => N-Carbamoyl-L-aspartate. Carbamoyl phosphate + L-Aspartate <=> Orthophosphate + N-Carbamoyl-L-aspartate (R01397, EC 2.1.3.2). Catalysed by aspartate carbamoyltransferase catalytic subunit: pyrB (MOC_1226).
  L-Aspartate => N-(L-Arginino)succinate. ATP + L-Citrulline + L-Aspartate <=> AMP + Diphosphate + N-(L-Arginino)succinate (R01954, EC 6.3.4.5). Catalysed by argininosuccinate synthase: argG (MOC_0772).
  N-(L-Arginino)succinate => Fumarate. N-(L-Arginino)succinate <=> Fumarate + L-Arginine (R01086, EC 4.3.2.1). Catalysed by argininosuccinate lyase: MOC_0795, argH (MOC_5165).
